A KEGG organism pathway
Organism: Branchiostoma belcheri (Belcher's lancelet) (Eukaryotes > Animals > other Chordates > Cephalochordates)
Derived from the reference map by orthology, which does not show that the pathway is active here.

[Genes]
- 109478554: insulin-degrading enzyme-like isoform X1 [K01408; EC 3.4.24.56]
- 109480135: tumor necrosis factor receptor superfamily member 16-like [K05152]
- 109474645: integrin alpha 5 [K06484]
- 109481228: cation-independent mannose-6-phosphate receptor-like [K06564]

This pathway is Virion - Herpesvirus - Branchiostoma belcheri (Belcher's lancelet).
KEGG pathway bbel03266
Class: Genetic Information Processing > Information processing in viruses
